GMP biosynthesis in Hanstruepera neustonica

Class: Purine metabolism. Proteins placed by automatic annotation (unreviewed entries).

Sub-pathway: GMP from XMP (L-Gln route)
Step 1 of 1: GMP synthase (glutamine-hydrolyzing) (EC 6.3.5.2). Genes: guaA (C1T31_04670, A0A2K1E031)
  XMP + L-glutamine + ATP + H2O = GMP + L-glutamate + AMP + diphosphate + 2 H(+) [RHEA:11680]
